Organism: Paracoccus lichenicola. Proteins placed by automatic annotation (unreviewed entries).

Sub-pathway: GMP from XMP (L-Gln route)
Step 1 of 1: GMP synthase (glutamine-hydrolyzing) (EC 6.3.5.2). Genes: guaA (GIY56_02675, A0A6L6HKY9)
  XMP + L-glutamine + ATP + H2O = GMP + L-glutamate + AMP + diphosphate + 2 H(+) [RHEA:11680]

Pathway: GMP biosynthesis (purine metabolism) in Paracoccus lichenicola.
